Lipoprotein biosynthesis (N-acyl transfer) in Palleronia sediminis

Class: Protein modification. Proteins placed by automatic annotation (unreviewed entries).

Member: apolipoprotein N-acyltransferase (EC 2.3.1.269). Genes: lnt (E2L08_03775, A0A4R6AFJ7)
  N-terminal S-1,2-diacyl-sn-glyceryl-L-cysteinyl-[lipoprotein] + a glycerophospholipid = N-acyl-S-1,2-diacyl-sn-glyceryl-L-cysteinyl-[lipoprotein] + a 2-acyl-sn-glycero-3-phospholipid + H(+) [RHEA:48228]
